Protein modification > phosphorylation > protein serine/threonine phosphatase superfamily > PPP Fe-Zn-dependent phosphatase families > PP2A-class  phosphatase complexes > catalytic component C
Dioscorea dumetorum, MapMan bin assignment (PLAZA 5.0)

Identifier: 18.4.25.1.2.5
Parent bin: Protein modification > phosphorylation > protein serine/threonine phosphatase superfamily > PPP Fe-Zn-dependent phosphatase families > PP2A-class  phosphatase complexes

Genes assigned to this bin (4):
DDU556G0977, DDU693G0179, DDU521G0169, DDU624G0005
